Pathway: Efferocytosis - Pannonibacter phragmitetus
KEGG pathway pphr04148
Organism: Pannonibacter phragmitetus (Prokaryotes > Bacteria > Alphaproteobacteria > Pannonibacter)
Genes are placed on KEGG's reference pathway by orthology. The organism may not use every step.
Class: Cellular Processes > Transport and catabolism

Genes:
- APZ00_22325: arginase [K01476; EC 3.5.3.1]
- APZ00_23885: ornithine decarboxylase [K01581; EC 4.1.1.17]
- APZ00_13375: ubiquinol-cytochrome c reductase iron-sulfur subunit [K00411; EC 7.1.1.8]
